Acarbose and validamycin biosynthesis - Labrys sp. KNU-23
KEGG pathway lne00525
Organism: Labrys sp. KNU-23 (Prokaryotes > Bacteria > Alphaproteobacteria > Labrys)
Genes are placed on KEGG's reference pathway by orthology. The organism may not use every step.
Class: Metabolism > Biosynthesis of other secondary metabolites

[Reactions]
  D-Glucose 1-phosphate => dTDP-glucose. dTTP + D-Glucose 1-phosphate <=> Diphosphate + dTDP-glucose (R02328, EC 2.7.7.24). Catalysed by glucose-1-phosphate thymidylyltransferase: rfbA (FZC33_17020).
  dTDP-glucose => dTDP-4-oxo-6-deoxy-D-glucose. dTDP-glucose <=> dTDP-4-oxo-6-deoxy-D-glucose + H2O (R06513, EC 4.2.1.46). Catalysed by dTDP-glucose 4,6-dehydratase: rfbB (FZC33_17030).
